Glutathione biosynthesis in Pseudoalteromonas piratica

Class: Sulfur metabolism. Proteins placed by automatic annotation (unreviewed entries).

Sub-pathway: glutathione from L-cysteine and L-glutamate
Step 1 of 2: glutamate--cysteine ligase (EC 6.3.2.2). Genes: gshA (OM33_07575, A0A0A7EEK4)
  L-cysteine + L-glutamate + ATP = gamma-L-glutamyl-L-cysteine + ADP + phosphate + H(+) [RHEA:13285]
Step 2 of 2: glutathione synthase (EC 6.3.2.3). Genes: gshB (OM33_13735, A0A0A7EHC7)
  gamma-L-glutamyl-L-cysteine + glycine + ATP = glutathione + ADP + phosphate + H(+) [RHEA:13557]
